Cargo recognition for clathrin-mediated endocytosis

Organism: Gallus gallus
Source: Reactome R-GGA-8856825

Inferred computationally, by protein orthology, from the curated human pathway; names of forms and residue numbers follow that pathway's proteins.

PMID: 19696796, 20485680, 24186068, 23482940, 14985334, 12952941, 20448150, 16870701, 16382132

Part of: Clathrin-mediated endocytosis

Steps, following the curated links (steps without a link are placed after those that make their inputs):

Step 1: STON2 is neddylated
NEDD8(1-81) + STON2,1 → NEDD8-STONs
Takes place in: cytosol
Where:
  STON2,1 = any of STON2, STON1
  NEDD8-STONs = any of NEDD8-STON2, NEDD8-STON1
  NEDD8-STON2: with neddylated lysine
  NEDD8-STON1: with neddylated lysine
PMID: 21102408
Next: step 2

Step 2: NEDD8-STON binds TOR1 hexamer and COP9 complex
COP9 + TOR1 hexamer + NEDD8-STONs → NEDD8-STONs:TOR1 hexamer:COP9
Takes place in: cytosol
Where:
  COP9 = complex of COPS4, COPS2, COP9 signalosome complex subunit 7, COPS3, GPS1, COPS5(2-334), COPS8, Ghost homologue of COPS6
  COP9 signalosome complex subunit 7 = any of COPS7A (RCJMB04_19l10), COPS7B
  TOR1 hexamer = any of TOR1A hexamer, TOR1B hexamer
  TOR1A hexamer = complex of 6 TOR1A
  TOR1B hexamer = complex of 6 TOR1B
  NEDD8-STONs:TOR1 hexamer:COP9 = complex of COP9, TOR1 hexamer, NEDD8-STONs
PMID: 21102408
Next: step 3

Step 3: COP9 and TOR1 deneddylate STON2
NEDD8-STONs:TOR1 hexamer:COP9 → NEDD8(1-81) + COP9 + TOR1 hexamer + STON2,1
Takes place in: cytosol
Enzyme or catalyst: NEDD8-STONs:TOR1 hexamer:COP9, deNEDDylase activity (active unit: COPS4)
PMID: 21102408

Step 4: STON2 binds SYT proteins
SYT dimers [plasma membrane] + STON2,1 [cytosol] → STON2,1:SYT dimers [plasma membrane]
Where:
  SYT dimers = any of SYT1 dimer, SYT2 dimer, SYT9 dimer, SYT11 dimer, SYT8 dimer
  SYT1 dimer = complex of 2 SYT1
  SYT2 dimer = complex of 2 SYT2
  SYT9 dimer = complex of 2 SYT9
  SYT11 dimer = complex of 2 SYT11
  SYT8 dimer = complex of 2 SYT8
  STON2,1:SYT dimers = complex of SYT dimers, STON2,1
PMID: 16459302, 14726597, 11454741, 18166656, 19732400
Leads on, in another pathway, to: CLASP proteins and cargo are recruited to the nascent clathrin-coated pit (in Clathrin-mediated endocytosis)

Step 5: AP2 binds chlorpromazine
chlorpromazine + AP-2 Complex → AP2:chlorpromazine
Takes place in: cytosol
Where:
  chlorpromazine = chlorpromazine [Guide to Pharmacology:83]
  AP-2 Complex = complex of AP2S1, AP2M1, AP2B1, AP2A2(1-939)
  AP2:chlorpromazine = complex of chlorpromazine, AP-2 Complex
PMID: 17522231, 12429842

Step 6: AP-2 directly binds some endocytic cargo
AP-2 Complex [cytosol] + AP-2 cargo [plasma membrane] → AP-2:cargo [plasma membrane]
Negative regulators: AP2:chlorpromazine [cytosol]
Where:
  AP-2 cargo = any of AP-2 YXXPhi cargo, AP-2 dileucine-containing cargo
  AP-2 YXXPhi cargo = any of KIAA0319 dimer, holoTF:TFRC dimer, IGF2R, TGOLN2, SLC18A3, M6PR, PolyUb-CFTR, IL7R
  KIAA0319 dimer = complex of 2 KIAA0319
  holoTF:TFRC dimer = complex of 2 holoTF, TFRC dimer
  holoTF = complex of apoTF, 2 Fe3+
  TFRC dimer = complex of 2 TFRC(1-760)
  PolyUb-CFTR: with ubiquitinylated lysine
  AP-2 dileucine-containing cargo = any of CD3D(22-171), VAMP4, CD4, SLC2A8, SCARB2
  AP-2:cargo = complex of AP-2 Complex, AP-2 cargo
PMID: 18032517, 12086608, 16516836, 3417785, 19140243, 21995445, 20351096, 9812899, 17713526, 17267500, 2257624, 1317852, 1535555, 26403691, 2890644, 7569928, 24186068, 17360967, 11071885, 16903783, 16723738, 15473838
Leads on, in another pathway, to: CLASP proteins and cargo are recruited to the nascent clathrin-coated pit (in Clathrin-mediated endocytosis)

Step 7: ARRB bind GPCRs
ARRB-binding GPCRs [plasma membrane] + LOC107051449 [cytosol] → ARRB:ARRB-binding GPCRs [plasma membrane]
Where:
  ARRB-binding GPCRs = any of CHRM2, pS-ADRB2:Catecholamine, AGTR1, ASPR
  pS-ADRB2:Catecholamine = complex of ADR, NAd, phospho-pS-ADRB2
  ADR, NAd = any of ADR, NAd
  ADR = (R)-adrenaline(1+)
  NAd = (R)-noradrenaline(1+)
  phospho-pS-ADRB2: with O-phospho-L-serine
  ARRB:ARRB-binding GPCRs = complex of ARRB-binding GPCRs, LOC107051449
PMID: 16516836, 7822302, 24680432, 12958364, 19853559, 16460808, 8553074, 8837779, 24186068, 12464600, 17456551, 16903783, 26829388
Next: step 8
Leads on, in another pathway, to: CLASP proteins and cargo are recruited to the nascent clathrin-coated pit (in Clathrin-mediated endocytosis)

Step 8: ARBB recruits GPCRs into clathrin-coated pits
PI(4,5)P2:p-T156 AP-2:clathrin:FCHO1,2:ITSNs:EPS15:REPS1:SGIP1:NECAPs:AAK1 + ARRB:ARRB-binding GPCRs → ARBBs:ARBB-binding GPCRs:clathrin-coated pit
Takes place in: plasma membrane
Negative regulators: UBQLN2:UIM-containing proteins [cytosol]
Where:
  PI(4,5)P2:p-T156 AP-2:clathrin:FCHO1,2:ITSNs:EPS15:REPS1:SGIP1:NECAPs:AAK1 = complex of ITSNs, EPS15, 3 p-T156 AP-2 Complex, Ghost homologue of SGIP1, 2 clathrin triskelion, PIP2, FCHO1,2 dimer, REPS1, AAK1, NECAPs
  ITSNs = any of ITSN1, ITSN2
  p-T156 AP-2 Complex = complex of AP2S1, p-T156 AP2M1, AP2B1, AP2A2(1-939)
  p-T156 AP2M1: with O-phospho-L-threonine at 156
  clathrin triskelion = complex of 3 Clathrin heavy chain, 3 Clathrin light chains
  Clathrin heavy chain = any of CLTC-1, CLTCL1
  Clathrin light chains = any of CLTA, CLTB
  PIP2 = 1-phosphatidyl-1D-myo-inositol 4,5-bisphosphate(5-)
  FCHO1,2 dimer = any of FCHO1 dimer, FCHO2 dimer
  FCHO1 dimer = complex of 2 LOC101748987
  FCHO2 dimer = complex of 2 FCHO2
  NECAPs = any of NECAP1, NECAP2
  ARBBs:ARBB-binding GPCRs:clathrin-coated pit = complex of PI(4,5)P2:p-T156 AP-2:clathrin:FCHO1,2:ITSNs:EPS15:REPS1:SGIP1:NECAPs:AAK1, ARRB:ARRB-binding GPCRs
  UBQLN2:UIM-containing proteins = complex of EPS15,EPN1,EPN2, Homologues of UBQLN2
  EPS15,EPN1,EPN2 = any of EPS15, EPN2
  Homologues of UBQLN2 = any of A0A8V0X9S6, UBQLN1(2-624)
PMID: 16460808, 8837779, 11588219, 9169477, 10097102, 18199683
Leads on, in another pathway, to: CLASP proteins and cargo are recruited to the nascent clathrin-coated pit (in Clathrin-mediated endocytosis)

Step 9: Epsin family proteins bind ubiquitinated cargo
EPS15,EPN1,EPN2 [cytosol] + ubiquitinated cargo [plasma membrane] → EPS15,EPN1,EPN2:ubiquitinated cargo [plasma membrane]
Where:
  ubiquitinated cargo = any of EGF-like ligands:Ub-p-6Y-EGFR:p-Y371-CBL:GRB2:REPS2, EGF-like ligands:p-6Y-EGFR:p-Y371-CBL:GRB2:CIN85:Endophilin:Epsin:EPS15L1:p-EPS15:HGS:STAM:Clathrin
  EGF-like ligands:Ub-p-6Y-EGFR:p-Y371-CBL:GRB2:REPS2 = complex of EGF-like ligands:Ub-p-6Y-EGFR:p-Y371-CBL:GRB2, REPS2
  EGF-like ligands:Ub-p-6Y-EGFR:p-Y371-CBL:GRB2 = complex of 2 EGF-like ligands, 2 p-Y371-CBL:GRB2, 2 ubiquitin, 2 p-6Y-EGFR
  EGF-like ligands = any of EGF(971-1023), TGFA(40-89), AREG(101-187), EPGN(23-154), BTC(32-111), EREG(63-108), HBEGF(63-148)
  p-Y371-CBL:GRB2 = complex of p-Y371-CBL, GRB2-1
  p-Y371-CBL: with O4'-phospho-L-tyrosine at 371
  ubiquitin = any of UBA52(1-76), ubiquitin (RPS27A), RPS27A(1-76)
  p-6Y-EGFR: with O4'-phospho-L-tyrosine at 1016, O4'-phospho-L-tyrosine at 1069, O4'-phospho-L-tyrosine at 1092, O4'-phospho-L-tyrosine at 1110, O4'-phospho-L-tyrosine at 1172, O4'-phospho-L-tyrosine at 1197
  EGF-like ligands:p-6Y-EGFR:p-Y371-CBL:GRB2:CIN85:Endophilin:Epsin:EPS15L1:p-EPS15:HGS:STAM:Clathrin = complex of 2 EGF-like ligands, EPS15L1, Clathrin:AP-2 complex, 2 p-6Y-EGFR, p-Eps15:HGS:STAM, 2 p-Y371-CBL, Ghost homologue of EPN1, CIN85:endophilin, 2 GRB2-1
  Clathrin:AP-2 complex = complex of AP-2 complex, Clathrin
  AP-2 complex = complex of AP2S1, AP2A2(1-939), AP2B1, AP2M1
  Clathrin = complex of 3 CLTC, 3 CLTA
  p-Eps15:HGS:STAM = complex of STAM, HGS, phospho-EPS15
  STAM = any of STAM, STAM2
  phospho-EPS15: with O4'-phospho-L-tyrosine at 849
  CIN85:endophilin = complex of SH3KBP1 tetramer, SH3GLs
  SH3KBP1 tetramer = complex of 4 SH3KBP1
  SH3GLs = any of SH3GL2 dimer, SH3GL1 dimer, SH3GL3 dimer
  SH3GL2 dimer = complex of 2 SH3GL2
  SH3GL1 dimer = complex of 2 SH3GL1
  SH3GL3 dimer = complex of 2 SH3GL3
  EPS15,EPN1,EPN2:ubiquitinated cargo = complex of EPS15,EPN1,EPN2, ubiquitinated cargo
PMID: 24746795, 11919637, 11988742, 19696798, 22357968, 12717448, 22942912, 24384571, 16903783, 9723620, 10567358
Leads on, in another pathway, to: CLASP proteins and cargo are recruited to the nascent clathrin-coated pit (in Clathrin-mediated endocytosis)

Step 10: PICALM binds R-SNAREs
VAMP3 [plasma membrane] + PICALMs [cytosol] → PICALM:VAMP2,3,8 [plasma membrane]
Where:
  PICALMs = any of PICALM, SNAP91
  PICALM:VAMP2,3,8 = complex of VAMP3, PICALMs
PMID: 22118466, 10436022
Leads on, in another pathway, to: CLASP proteins and cargo are recruited to the nascent clathrin-coated pit (in Clathrin-mediated endocytosis)

Step 11: AGFG1 binds VAMP7
AGFG1 [cytosol] + VAMP7 [plasma membrane] → AGFG1:VAMP7 [plasma membrane]
Where:
  AGFG1:VAMP7 = complex of AGFG1, VAMP7
PMID: 18819912, 9303539, 10613896, 18775314, 22484487, 16903783
Leads on, in another pathway, to: CLASP proteins and cargo are recruited to the nascent clathrin-coated pit (in Clathrin-mediated endocytosis)

Step 12: UBQLNs bind UIM-containing adaptor proteins
EPS15,EPN1,EPN2 + UBQLN2,1 → UNQLNs:UIM proteins
Takes place in: cytosol
Where:
  UBQLN2,1 = any of Homologues of UBQLN2, UBQLN1(2-589)
  UNQLNs:UIM proteins = complex of EPS15,EPN1,EPN2, UBQLN2,1
PMID: 16159959, 10983987, 14662753, 11076969, 18199683

Members (83): A0A8V0X9S6, AAK1, ADRB2, AGFG1, AGTR1, AP2A2, AP2B1, AP2M1, AP2S1, AREG, ASPR, BTC, CBL, CD3D, CD4, CFTR, CHRM2, CLTA, CLTB, CLTC, CLTCL1, COPS2, COPS3, COPS4, COPS5, COPS7B, COPS8, EGF, EGFR, EPGN, EPN2, EPS15, EPS15L1, EREG, FCHO2, GPS1, GRB2, HBEGF, HGS, IGF2R, IL7R, ITSN1, ITSN2, KIAA0319, LOC101748987, LOC107051449, M6PR, NECAP1, NECAP2, NEDD8, PICALM, RCJMB04_19l10, REPS1, REPS2, RPS27A, SCARB2, SH3GL1, SH3GL2, SH3GL3, SH3KBP1, SLC18A3, SLC2A8, SNAP91, STAM, STAM2, STON1, STON2, SYT1, SYT11, SYT2, SYT8, SYT9, TF, TFRC, TGFA, TGOLN2, TOR1A, TOR1B, UBA52, UBQLN1, VAMP3, VAMP4, VAMP7